Metabolic network rhea_AGRFC of Agrobacterium fabrum (strain C58 / ATCC 33970) (Agrobacterium tumefaciens (strain C58)): one group of reactions.

- protoporphyrin ferrochelatase: protoporphyrin IX + Fe(2+) <=> heme b + 2 H(+) [generic compartment 1]. Genes: hemH

Group: Lyases: aTP-independent chelatases (EC 4.98)
